# Biotin metabolism - Dermabacter jinjuensis
KEGG pathway djj00780
Organism: Dermabacter jinjuensis (Prokaryotes > Bacteria > Actinomycetota > Dermabacter)
Genes are placed on KEGG's reference pathway by orthology. The organism may not use every step.
Class: Metabolism > Metabolism of cofactors and vitamins

Biotin (vitamin H or vitamin B7) is the essential cofactor of biotin-dependent carboxylases, such as pyruvate carboxylase and acetyl-CoA carboxylase. Mammals cannot synthesize biotin, while in bacteria, fungi, and plants it is synthesized from pimelate thioester through different pathways. In E. coli and many organisms, pimelate thioester is derived from malonyl-ACP. The pathway starts with the methylation to malonyl-ACP methyl ester, followed by the fatty acid chain elongation cycle to form pimeloyl-ACP methyl ester, which is then demethylated to form pimeloyl-ACP. Pimeloyl-ACP is converted to biotin through the final four steps in the biotin bicyclic ring assembly, which are conserved among biotin-producing organisms. In B. subtilis, biotin is derived from pimeloyl-ACP formed by oxidative cleavage of long-chain acyl-ACPs. Some bacteria synthesize biotin from pimeloyl-CoA derived from pimelate. Biotin is covalently attached to biotin-dependent carboxylase by biotin protein ligase, also known as holocarboxylase synthase in mammals, to form an active holocarboxylase. After degradation of the biotinylated carboxylase into biocytin, it is further degraded by biotinidase to release free biotin, which is recycled in holocarboxylase synthesis. Biotin is catabolized by beta-oxidation of the valeric acid side chain or oxidation of sulfur in the heterocyclic ring.

Reactions
- Malonyl-[acp] methyl ester => 3-Ketoglutaryl-[acp] methyl ester. Malonyl-[acp] methyl ester + Malonyl-[acyl-carrier protein] <=> 3-Ketoglutaryl-[acp] methyl ester + CO2 + Acyl-carrier protein (R10115, EC 2.3.1.179). Catalysed by 3-oxoacyl-[acyl-carrier-protein] synthase II: COP05_05825.
- 3-Ketoglutaryl-[acp] methyl ester => 3-Hydroxyglutaryl-[acp] methyl ester. 3-Ketoglutaryl-[acp] methyl ester + NADPH + H+ <=> 3-Hydroxyglutaryl-[acp] methyl ester + NADP+ (R10116, EC 1.1.1.100). Catalysed by 3-oxoacyl-[acyl-carrier protein] reductase: COP05_05455.
- Glutaryl-[acp] methyl ester => 3-Ketopimeloyl-[acp] methyl ester. Glutaryl-[acp] methyl ester + Malonyl-[acyl-carrier protein] <=> 3-Ketopimeloyl-[acp] methyl ester + CO2 + Acyl-carrier protein (R10119, EC 2.3.1.179). Catalysed by 3-oxoacyl-[acyl-carrier-protein] synthase II: COP05_05825.
- 3-Ketopimeloyl-[acp] methyl ester => 3-Hydroxypimeloyl-[acp] methyl ester. 3-Ketopimeloyl-[acp] methyl ester + NADPH + H+ <=> 3-Hydroxypimeloyl-[acp] methyl ester + NADP+ (R10120, EC 1.1.1.100). Catalysed by 3-oxoacyl-[acyl-carrier protein] reductase: COP05_05455.
- Biotin => Biotinyl-5'-AMP. ATP + Biotin <=> Diphosphate + Biotinyl-5'-AMP (R01074, EC 6.3.4.15). Catalysed by BirA family transcriptional regulator, biotin operon repressor / biotin---[acetyl-CoA-carboxylase] ligase: COP05_03455.
- Biotinyl-5'-AMP => Holo-[carboxylase]. Biotinyl-5'-AMP + Apo-[carboxylase] <=> AMP + Holo-[carboxylase] (R05145, EC 6.3.4.15). Catalysed by BirA family transcriptional regulator, biotin operon repressor / biotin---[acetyl-CoA-carboxylase] ligase: COP05_03455.
